Organism: Populus alba x Populus glandulosa

Receptors in cell-cell communication lists:
Pag.A04G000920.2.v3.1: listed by PlantPhoneDB; from orthologs
Pag.A04G000920.3.v3.1: listed by PlantPhoneDB; from orthologs
Pag.A04G001556.1.v3.1: listed by PlantPhoneDB; from orthologs
Pag.A06G000148.7.v3.1: listed by PlantPhoneDB; from orthologs
Pag.A06G002216.2.v3.1: listed by PlantPhoneDB; from orthologs
Pag.A11G000246.3.v3.1: listed by PlantPhoneDB; from orthologs
Pag.A11G000246.4.v3.1: listed by PlantPhoneDB; from orthologs
Pag.A18G000128.1.v3.1: listed by PlantPhoneDB; from orthologs
Pag.B03G002367.3.v3.1: listed by PlantPhoneDB; from orthologs
Pag.B03G002367.4.v3.1: listed by PlantPhoneDB; from orthologs
Pag.B03G002367.5.v3.1: listed by PlantPhoneDB; from orthologs
Pag.B03G002367.8.v3.1: listed by PlantPhoneDB; from orthologs
Pag.B03G002367.9.v3.1: listed by PlantPhoneDB; from orthologs
Pag.B04G000889.1.v3.1: listed by PlantPhoneDB; from orthologs
Pag.B06G000043.5.v3.1: listed by PlantPhoneDB; from orthologs
Pag.B10G001017.1.v3.1: listed by PlantPhoneDB; from orthologs

Ligand: Pag.B06G000575.6.v3.1